Pathway: Sulfur relay system - Trichothermofontia sichuanensis
KEGG pathway tsz04122
Organism: Trichothermofontia sichuanensis (Prokaryotes > Bacteria > Cyanobacteriota > Trichothermofontia)
The steps and any description are KEGG's general ones. This genome's genes are matched to them by orthology.
Class: Genetic Information Processing > Folding, sorting and degradation

Ubiquitin and ubiquitin-like proteins (Ubls) are signalling messengers that control many cellular functions, such as cell proliferation, apoptosis, and DNA repair. It is suggested that Ub-protein modification evolved from prokaryotic sulfurtransfer systems. Molybdenum cofactor (Moco) and thiamin are sulfur-containing cofactors whose biosynthesis includes a key sulfur transfer step that uses unique sulfur carrier proteins, MoaD and ThiS. Ubiquitin, MoaD, and ThiS are all structurally related proteins whose C-termini are activated through adenylation by homologous E1-like enzymes. s2T biosynthesis may share similar chemistry with Moco and thiamin synthesis. In Saccharomyces cerevisiae, Urm1 and Uba4 function as part of a ubl protein conjugation system, though they have sequence homology to bacterial sulfur-transfer enzymes and the ability to function in sulfur transfer.

Interactions and regulation (reference wiring, genes placed by orthology):
- Key: -> activation, -| inhibition, => induced expression, =| repressed expression, --- binding, -+- dissociation, ..> indirect effect, -/- lost interaction, ... state change.
- nifS/OOK60_10165 [iscS]/OOK60_17900 [iscS] -> OOK60_08650 [TST]
- OOK60_03985 [moaD]/OOK60_09090 [moaD] --- moeB
- OOK60_03985 [moaD]/OOK60_09090 [moaD] -> OOK60_01180 [MOCS2B]
- nifS/OOK60_10165 [iscS]/OOK60_17900 [iscS] -> moeB

Genes:
- OOK60_10165: aminotransferase class V-fold PLP-dependent enzyme [K04487; EC 2.8.1.7]
- nifS (OOK60_17645): cysteine desulfurase NifS [K04487; EC 2.8.1.7]
- OOK60_17900: cysteine desulfurase [K04487; EC 2.8.1.7]
- OOK60_08650: sulfurtransferase [K01011; EC 2.8.1.1, 2.8.1.2]
- mnmA (OOK60_08700): tRNA 2-thiouridine(34) synthase MnmA [K00566; EC 2.8.1.13]
- OOK60_01180: molybdenum cofactor biosynthesis protein MoaE [K03635; EC 2.8.1.12]
- moaA (OOK60_07525): GTP 3',8-cyclase MoaA [K03639; EC 4.1.99.22]
- OOK60_03985: MoaD/ThiS family protein [K03636]
- OOK60_09090: MoaD/ThiS family protein [K03636]
- moeB (OOK60_05165): molybdopterin-synthase adenylyltransferase MoeB [K21147; EC 2.7.7.80, 2.7.7.-, 2.8.1.11, 2.8.1.-]
- moaC (OOK60_10835): cyclic pyranopterin monophosphate synthase MoaC [K03637; EC 4.6.1.17]
- OOK60_04015: MogA/MoaB family molybdenum cofactor biosynthesis protein [K03638; EC 2.7.7.75]
- thiS (OOK60_08600): sulfur carrier protein ThiS [K03154]
